# Flagellar assembly - Amycolatopsis japonica
KEGG pathway aja02040
Organism: Amycolatopsis japonica (Prokaryotes > Bacteria > Actinomycetota > Amycolatopsis)
Projected from a reference pathway through KEGG orthologs, so not all of it need apply to this organism.
Class: Cellular Processes > Cell motility

Genes:
* AJAP_37980: Conserved putative secreted protein [K02424]
* rpoD (AJAP_25915): RNA polymerase sigma factor RpoD [K03086]
* whiG (AJAP_09910): RNA polymerase sigma factor WhiG [K02405]
